Pyrimidine synthesis in Photobacterium phosphoreum
Subsystem of Photobacterium_phosphoreum_S49_bc44_testmultiplegenomes (TheMEMOLab/SalmonMicrobialGenomeAtlas_SMGA), a genome-scale metabolic model of Photobacterium phosphoreum. It holds 22 reactions and 10 genes.

reaction | equation | compartment | EC | gene rule | PMID
CBPS: Carbamoyl-Phosphate Synthase (Glutamine-Hydrolysing) | 2 ATP + L-glutamine + H2O + Bicarbonate => 2 ADP + Carbamoyl phosphate + L-glutamate + 2 H+ + phosphate | cytosol | 6.3.5.5 | Photobacterium_phosphoreum_S49_bc44__testmultiplegenomes.RAST.CDS.1373 and Photobacterium_phosphoreum_S49_bc44__testmultiplegenomes.RAST.CDS.1374 | -
ASPCT: aspartate carbamoyltransferase | L-aspartate + Carbamoyl phosphate => N-Carbamoyl-L-aspartate + H+ + phosphate | cytosol | 2.1.3.2 | Photobacterium_phosphoreum_S49_bc44__testmultiplegenomes.RAST.CDS.1502 or Photobacterium_phosphoreum_S49_bc44__testmultiplegenomes.RAST.CDS.1503 | -
DHORTS: Dihydroorotase | (S)-dihydroorotate + H2O <=> N-Carbamoyl-L-aspartate + H+ | cytosol | 3.5.2.3 | Photobacterium_phosphoreum_S49_bc44__testmultiplegenomes.RAST.CDS.677 | -
CTPS2: CTP Synthase (Glutamine) | ATP + L-glutamine + H2O + UTP => ADP + CTP + L-glutamate + 2 H+ + phosphate | cytosol | 6.3.4.2 | Photobacterium_phosphoreum_S49_bc44__testmultiplegenomes.RAST.CDS.2473 | -
DHORD2: dihydoorotic acid dehydrogenase (quinone8) | (S)-dihydroorotate + Ubiquinone-8 => Orotate + Ubiquinol-8 | cytosol | - | Photobacterium_phosphoreum_S49_bc44__testmultiplegenomes.RAST.CDS.236 | -
OROTPT: Orotidine-5-phosphate pyrophosphate phosphoribosyltransferase | Orotate + 5-Phospho-alpha-D-ribose 1-diphosphate => Orotidine 5-phosphate + Diphosphate | cytosol | - | Photobacterium_phosphoreum_S49_bc44__testmultiplegenomes.RAST.CDS.2076 | -
OMPDC: Orotidine-5-Phosphate Decarboxylase | H+ + Orotidine 5-phosphate => CO2 + UMP | cytosol | 4.1.1.23 | Photobacterium_phosphoreum_S49_bc44__testmultiplegenomes.RAST.CDS.722 | -
DHORD5: dihydroorotic acid (menaquinone-8) | (S)-dihydroorotate + Menaquinone 8 => Menaquinol 8 + Orotate | cytosol | - | Photobacterium_phosphoreum_S49_bc44__testmultiplegenomes.RAST.CDS.236 | -
URIK1: Uridine Kinase (ATP:Uridine) | ATP + Uridine => ADP + H+ + UMP | cytosol | 2.7.1.213, 2.7.1.48 | Photobacterium_phosphoreum_S49_bc44__testmultiplegenomes.RAST.CDS.3042 | -
URIK10: cytidine kinase (dCTP:Cytidine) | Cytidine + dCTP => CMP + dCDP + H+ | cytosol | - | Photobacterium_phosphoreum_S49_bc44__testmultiplegenomes.RAST.CDS.3042 | -
URIK11: cytidine kinase (dUTP:Cytidine) | Cytidine + dUTP => CMP + dUDP + H+ | cytosol | - | Photobacterium_phosphoreum_S49_bc44__testmultiplegenomes.RAST.CDS.3042 | -
URIK12: cytidine kinase (dATP:Cytidine) | Cytidine + dATP => CMP + dADP + H+ | cytosol | - | Photobacterium_phosphoreum_S49_bc44__testmultiplegenomes.RAST.CDS.3042 | -
URIK13: cytidine kinase (dGTP:Cytidine) | Cytidine + dGTP => CMP + dGDP + H+ | cytosol | - | Photobacterium_phosphoreum_S49_bc44__testmultiplegenomes.RAST.CDS.3042 | -
URIK14: cytidine kinase (dTTP:Cytidine) | Cytidine + dTTP => CMP + dTDP + H+ | cytosol | - | Photobacterium_phosphoreum_S49_bc44__testmultiplegenomes.RAST.CDS.3042 | -
URIK2: uridine kinase (GTP:Uridine) | GTP + Uridine => GDP + H+ + UMP | cytosol | 2.7.1.48 | Photobacterium_phosphoreum_S49_bc44__testmultiplegenomes.RAST.CDS.3042 | -
URIK3: uridine kinase (ITP:Uridine) | ITP(3-) + Uridine => H+ + IDP(3-) + UMP | cytosol | 2.7.1.48 | Photobacterium_phosphoreum_S49_bc44__testmultiplegenomes.RAST.CDS.3042 | -
URIK4: uridine kinase (UTP:Uridine) | Uridine + UTP => H+ + UDP + UMP | cytosol | - | Photobacterium_phosphoreum_S49_bc44__testmultiplegenomes.RAST.CDS.3042 | -
URIK5: uridine kinase (dCTP:Uridine) | dCTP + Uridine => dCDP + H+ + UMP | cytosol | - | Photobacterium_phosphoreum_S49_bc44__testmultiplegenomes.RAST.CDS.3042 | -
URIK6: uridine kinase (dUTP:Uridine) | dUTP + Uridine => dUDP + H+ + UMP | cytosol | - | Photobacterium_phosphoreum_S49_bc44__testmultiplegenomes.RAST.CDS.3042 | -
URIK7: uridine kinase (dATP:Uridine) | dATP + Uridine => dADP + H+ + UMP | cytosol | - | Photobacterium_phosphoreum_S49_bc44__testmultiplegenomes.RAST.CDS.3042 | -
URIK8: uridine kinase (dGTP:Uridine) | dGTP + Uridine => dGDP + H+ + UMP | cytosol | - | Photobacterium_phosphoreum_S49_bc44__testmultiplegenomes.RAST.CDS.3042 | -
URIK9: uridine kinase (dTTP:Uridine) | dTTP + Uridine => dTDP + H+ + UMP | cytosol | - | Photobacterium_phosphoreum_S49_bc44__testmultiplegenomes.RAST.CDS.3042 | -

Genes: Photobacterium_phosphoreum_S49_bc44__testmultiplegenomes.RAST.CDS.1502, Photobacterium_phosphoreum_S49_bc44__testmultiplegenomes.RAST.CDS.1503, Photobacterium_phosphoreum_S49_bc44__testmultiplegenomes.RAST.CDS.1373, Photobacterium_phosphoreum_S49_bc44__testmultiplegenomes.RAST.CDS.1374, Photobacterium_phosphoreum_S49_bc44__testmultiplegenomes.RAST.CDS.2473, Photobacterium_phosphoreum_S49_bc44__testmultiplegenomes.RAST.CDS.236, Photobacterium_phosphoreum_S49_bc44__testmultiplegenomes.RAST.CDS.677, Photobacterium_phosphoreum_S49_bc44__testmultiplegenomes.RAST.CDS.722, Photobacterium_phosphoreum_S49_bc44__testmultiplegenomes.RAST.CDS.2076, Photobacterium_phosphoreum_S49_bc44__testmultiplegenomes.RAST.CDS.3042